Organism: Homo sapiens
Evidence: text mining, prediction, high-throughput screens or automatic expansion of pathway diagrams; not curated as such by hand

Text-mined or predicted regulation:
1. Transcription factors without a cited paper, each regulates transcription of [this gene product]: E2F4, TP53 [PAZAR, DoRothEA confidence D]; STAT1 [JASPAR, PAZAR, DoRothEA confidence C]

Target: TRIML2
Identifier: Q8N7C3
Protein name: Probable E3 ubiquitin-protein ligase TRIML2